# Fatty acid biosynthesis - Glycine max (soybean)
KEGG pathway gmx00061
Organism: Glycine max (soybean) (Eukaryotes > Plants > Eudicots > Pea family)
Genes are placed on KEGG's reference pathway by orthology. The organism may not use every step.
Class: Metabolism > Lipid metabolism

Fatty acid biosynthesis, elongation (module M00083, complete in this genome)
Step 1: Acetyl-[acyl-carrier protein] + Malonyl-[acyl-carrier protein] => Acetoacetyl-[acp]. Acetyl-[acyl-carrier protein] + Malonyl-[acyl-carrier protein] <=> Acetoacetyl-[acp] + CO2 + Acyl-carrier protein (R04355, EC 2.3.1.179). Catalysed by 3-oxoacyl-[acyl-carrier-protein] synthase II: KASII-B (100037453), 100306478, 100790019, 100794872, 100798044, 100808453, 100818559, 112997810, KASI (547575), KASII-A (547591), 548028.
Step 2: Acetoacetyl-[acp] <=> (3R)-3-Hydroxybutanoyl-[acyl-carrier protein]. (3R)-3-Hydroxybutanoyl-[acyl-carrier protein] + NADP+ <=> Acetoacetyl-[acp] + NADPH + H+ (R04533, EC 1.1.1.100). Catalysed by 3-oxoacyl-[acyl-carrier protein] reductase: 100806814, 100809416, 100809809, 100811718.
Step 3: (3R)-3-Hydroxybutanoyl-[acyl-carrier protein] <=> But-2-enoyl-[acyl-carrier protein]. (3R)-3-Hydroxybutanoyl-[acyl-carrier protein] <=> But-2-enoyl-[acyl-carrier protein] + H2O (R04428, EC 4.2.1.59). Catalysed by 3-hydroxyacyl-[acyl-carrier-protein] dehydratase: 100790839, 100817945, 102664023.
Step 4: But-2-enoyl-[acyl-carrier protein] <=> Butyryl-[acp]. Butyryl-[acp] + NAD+ <=> But-2-enoyl-[acyl-carrier protein] + NADH + H+ (R04429, EC 1.3.1.9). Catalysed by enoyl-[acyl-carrier protein] reductase I: 100777266, 100779679, 100785606, 100810475. Alternatively: Butyryl-[acp] + NADP+ <=> But-2-enoyl-[acyl-carrier protein] + NADPH + H+ (R04430, EC 1.3.1.10, 1.3.1.-). Catalysed by enoyl-[acyl-carrier protein] reductase I: 100777266, 100779679, 100785606, 100810475; mitochondrial enoyl-[acyl-carrier protein] reductase / trans-2-enoyl-CoA reductase: 100810089.
Step 5: Butyryl-[acp] + Malonyl-[acyl-carrier protein] => 3-Oxohexanoyl-[acp]. Butyryl-[acp] + Malonyl-[acyl-carrier protein] <=> 3-Oxohexanoyl-[acp] + CO2 + Acyl-carrier protein (R04952, EC 2.3.1.179). Catalysed by 3-oxoacyl-[acyl-carrier-protein] synthase II: KASII-B, 100306478, 100790019, 100794872, 100798044, 100808453, 100818559, 112997810, KASI, KASII-A, 548028.
Step 6: 3-Oxohexanoyl-[acp] <=> (3R)-3-Hydroxyhexanoyl-[acyl-carrier protein]. (3R)-3-Hydroxyhexanoyl-[acyl-carrier protein] + NADP+ <=> 3-Oxohexanoyl-[acp] + NADPH + H+ (R04953, EC 1.1.1.100). Catalysed by 3-oxoacyl-[acyl-carrier protein] reductase: 100806814, 100809416, 100809809, 100811718.
Step 7: (3R)-3-Hydroxyhexanoyl-[acyl-carrier protein] <=> trans-Hex-2-enoyl-[acp]. (3R)-3-Hydroxyhexanoyl-[acyl-carrier protein] <=> trans-Hex-2-enoyl-[acp] + H2O (R04954, EC 4.2.1.59). Catalysed by 3-hydroxyacyl-[acyl-carrier-protein] dehydratase: 100790839, 100817945, 102664023.
Step 8: trans-Hex-2-enoyl-[acp] <=> Hexanoyl-[acp]. Hexanoyl-[acp] + NAD+ <=> trans-Hex-2-enoyl-[acp] + NADH + H+ (R04955, EC 1.3.1.9). Catalysed by enoyl-[acyl-carrier protein] reductase I: 100777266, 100779679, 100785606, 100810475. Alternatively: Hexanoyl-[acp] + NADP+ <=> trans-Hex-2-enoyl-[acp] + NADPH + H+ (R04956, EC 1.3.1.10, 1.3.1.-). Catalysed by enoyl-[acyl-carrier protein] reductase I: 100777266, 100779679, 100785606, 100810475; mitochondrial enoyl-[acyl-carrier protein] reductase / trans-2-enoyl-CoA reductase: 100810089.
Step 9: Hexanoyl-[acp] + Malonyl-[acyl-carrier protein] => 3-Oxooctanoyl-[acp]. Hexanoyl-[acp] + Malonyl-[acyl-carrier protein] <=> 3-Oxooctanoyl-[acp] + CO2 + Acyl-carrier protein (R04957, EC 2.3.1.179). Catalysed by 3-oxoacyl-[acyl-carrier-protein] synthase II: KASII-B, 100306478, 100790019, 100794872, 100798044, 100808453, 100818559, 112997810, KASI, KASII-A, 548028.
Step 10: 3-Oxooctanoyl-[acp] <=> (3R)-3-Hydroxyoctanoyl-[acyl-carrier protein]. (3R)-3-Hydroxyoctanoyl-[acyl-carrier protein] + NADP+ <=> 3-Oxooctanoyl-[acp] + NADPH + H+ (R04536, EC 1.1.1.100). Catalysed by 3-oxoacyl-[acyl-carrier protein] reductase: 100806814, 100809416, 100809809, 100811718.
Step 11: (3R)-3-Hydroxyoctanoyl-[acyl-carrier protein] <=> trans-Oct-2-enoyl-[acp]. (3R)-3-Hydroxyoctanoyl-[acyl-carrier protein] <=> trans-Oct-2-enoyl-[acp] + H2O (R04537, EC 4.2.1.59). Catalysed by 3-hydroxyacyl-[acyl-carrier-protein] dehydratase: 100790839, 100817945, 102664023.
Step 12: trans-Oct-2-enoyl-[acp] <=> Octanoyl-[acp]. Octanoyl-[acp] + NAD+ <=> trans-Oct-2-enoyl-[acp] + NADH + H+ (R04958, EC 1.3.1.9). Catalysed by enoyl-[acyl-carrier protein] reductase I: 100777266, 100779679, 100785606, 100810475. Alternatively: Octanoyl-[acp] + NADP+ <=> trans-Oct-2-enoyl-[acp] + NADPH + H+ (R04959, EC 1.3.1.10, 1.3.1.-). Catalysed by enoyl-[acyl-carrier protein] reductase I: 100777266, 100779679, 100785606, 100810475; mitochondrial enoyl-[acyl-carrier protein] reductase / trans-2-enoyl-CoA reductase: 100810089.
Step 13: Octanoyl-[acp] + Malonyl-[acyl-carrier protein] => 3-Oxodecanoyl-[acp]. Octanoyl-[acp] + Malonyl-[acyl-carrier protein] <=> 3-Oxodecanoyl-[acp] + CO2 + Acyl-carrier protein (R04960, EC 2.3.1.179). Catalysed by 3-oxoacyl-[acyl-carrier-protein] synthase II: KASII-B, 100306478, 100790019, 100794872, 100798044, 100808453, 100818559, 112997810, KASI, KASII-A, 548028.
Step 14: 3-Oxodecanoyl-[acp] <=> (3R)-3-Hydroxydecanoyl-[acyl-carrier protein]. (3R)-3-Hydroxydecanoyl-[acyl-carrier protein] + NADP+ <=> 3-Oxodecanoyl-[acp] + NADPH (R04534, EC 1.1.1.100). Catalysed by 3-oxoacyl-[acyl-carrier protein] reductase: 100806814, 100809416, 100809809, 100811718.
Step 15: (3R)-3-Hydroxydecanoyl-[acyl-carrier protein] <=> trans-Dec-2-enoyl-[acp]. (3R)-3-Hydroxydecanoyl-[acyl-carrier protein] <=> trans-Dec-2-enoyl-[acp] + H2O (R04535, EC 4.2.1.59). Catalysed by 3-hydroxyacyl-[acyl-carrier-protein] dehydratase: 100790839, 100817945, 102664023.
Step 16: trans-Dec-2-enoyl-[acp] <=> Decanoyl-[acp]. Decanoyl-[acp] + NAD+ <=> trans-Dec-2-enoyl-[acp] + NADH + H+ (R04961, EC 1.3.1.9). Catalysed by enoyl-[acyl-carrier protein] reductase I: 100777266, 100779679, 100785606, 100810475. Alternatively: Decanoyl-[acp] + NADP+ <=> trans-Dec-2-enoyl-[acp] + NADPH + H+ (R04962, EC 1.3.1.10, 1.3.1.-). Catalysed by enoyl-[acyl-carrier protein] reductase I: 100777266, 100779679, 100785606, 100810475; mitochondrial enoyl-[acyl-carrier protein] reductase / trans-2-enoyl-CoA reductase: 100810089.
Step 17: Decanoyl-[acp] + Malonyl-[acyl-carrier protein] => 3-Oxododecanoyl-[acp]. Decanoyl-[acp] + Malonyl-[acyl-carrier protein] <=> 3-Oxododecanoyl-[acp] + CO2 + Acyl-carrier protein (R04963, EC 2.3.1.179). Catalysed by 3-oxoacyl-[acyl-carrier-protein] synthase II: KASII-B, 100306478, 100790019, 100794872, 100798044, 100808453, 100818559, 112997810, KASI, KASII-A, 548028.
Step 18: 3-Oxododecanoyl-[acp] <=> (3R)-3-Hydroxydodecanoyl-[acyl-carrier protein]. (3R)-3-Hydroxydodecanoyl-[acyl-carrier protein] + NADP+ <=> 3-Oxododecanoyl-[acp] + NADPH + H+ (R04964, EC 1.1.1.100). Catalysed by 3-oxoacyl-[acyl-carrier protein] reductase: 100806814, 100809416, 100809809, 100811718.
Step 19: (3R)-3-Hydroxydodecanoyl-[acyl-carrier protein] <=> trans-Dodec-2-enoyl-[acp]. (3R)-3-Hydroxydodecanoyl-[acyl-carrier protein] <=> trans-Dodec-2-enoyl-[acp] + H2O (R04965, EC 4.2.1.59). Catalysed by 3-hydroxyacyl-[acyl-carrier-protein] dehydratase: 100790839, 100817945, 102664023.
Step 20: trans-Dodec-2-enoyl-[acp] <=> Dodecanoyl-[acyl-carrier protein]. Dodecanoyl-[acyl-carrier protein] + NAD+ <=> trans-Dodec-2-enoyl-[acp] + NADH + H+ (R04724, EC 1.3.1.9). Catalysed by enoyl-[acyl-carrier protein] reductase I: 100777266, 100779679, 100785606, 100810475. Alternatively: Dodecanoyl-[acyl-carrier protein] + NADP+ <=> trans-Dodec-2-enoyl-[acp] + NADPH + H+ (R04725, EC 1.3.1.10, 1.3.1.-). Catalysed by enoyl-[acyl-carrier protein] reductase I: 100777266, 100779679, 100785606, 100810475; mitochondrial enoyl-[acyl-carrier protein] reductase / trans-2-enoyl-CoA reductase: 100810089.
Step 21: Dodecanoyl-[acyl-carrier protein] + Malonyl-[acyl-carrier protein] => 3-Oxotetradecanoyl-[acp]. Dodecanoyl-[acyl-carrier protein] + Malonyl-[acyl-carrier protein] <=> 3-Oxotetradecanoyl-[acp] + CO2 + Acyl-carrier protein (R04726, EC 2.3.1.179). Catalysed by 3-oxoacyl-[acyl-carrier-protein] synthase II: KASII-B, 100306478, 100790019, 100794872, 100798044, 100808453, 100818559, 112997810, KASI, KASII-A, 548028.
Step 22: 3-Oxotetradecanoyl-[acp] <=> (3R)-3-Hydroxytetradecanoyl-[acyl-carrier protein]. (3R)-3-Hydroxytetradecanoyl-[acyl-carrier protein] + NADP+ <=> 3-Oxotetradecanoyl-[acp] + NADPH + H+ (R04566, EC 1.1.1.100). Catalysed by 3-oxoacyl-[acyl-carrier protein] reductase: 100806814, 100809416, 100809809, 100811718.
Step 23: (3R)-3-Hydroxytetradecanoyl-[acyl-carrier protein] <=> trans-Tetradec-2-enoyl-[acp]. (3R)-3-Hydroxytetradecanoyl-[acyl-carrier protein] <=> trans-Tetradec-2-enoyl-[acp] + H2O (R04568, EC 4.2.1.59). Catalysed by 3-hydroxyacyl-[acyl-carrier-protein] dehydratase: 100790839, 100817945, 102664023.
Step 24: trans-Tetradec-2-enoyl-[acp] <=> Tetradecanoyl-[acp]. Tetradecanoyl-[acp] + NAD+ <=> trans-Tetradec-2-enoyl-[acp] + NADH + H+ (R04966, EC 1.3.1.9). Catalysed by enoyl-[acyl-carrier protein] reductase I: 100777266, 100779679, 100785606, 100810475. Alternatively: Tetradecanoyl-[acp] + NADP+ <=> trans-Tetradec-2-enoyl-[acp] + NADPH + H+ (R04967, EC 1.3.1.10, 1.3.1.-). Catalysed by enoyl-[acyl-carrier protein] reductase I: 100777266, 100779679, 100785606, 100810475; mitochondrial enoyl-[acyl-carrier protein] reductase / trans-2-enoyl-CoA reductase: 100810089.
Step 25: Tetradecanoyl-[acp] + Malonyl-[acyl-carrier protein] => 3-Oxohexadecanoyl-[acp]. Tetradecanoyl-[acp] + Malonyl-[acyl-carrier protein] <=> 3-Oxohexadecanoyl-[acp] + CO2 + Acyl-carrier protein (R04968, EC 2.3.1.179). Catalysed by 3-oxoacyl-[acyl-carrier-protein] synthase II: KASII-B, 100306478, 100790019, 100794872, 100798044, 100808453, 100818559, 112997810, KASI, KASII-A, 548028.
Step 26: 3-Oxohexadecanoyl-[acp] <=> (3R)-3-Hydroxypalmitoyl-[acyl-carrier protein]. (3R)-3-Hydroxypalmitoyl-[acyl-carrier protein] + NADP+ <=> 3-Oxohexadecanoyl-[acp] + NADPH + H+ (R04543, EC 1.1.1.100). Catalysed by 3-oxoacyl-[acyl-carrier protein] reductase: 100806814, 100809416, 100809809, 100811718.
Step 27: (3R)-3-Hydroxypalmitoyl-[acyl-carrier protein] <=> trans-Hexadec-2-enoyl-[acp]. (3R)-3-Hydroxypalmitoyl-[acyl-carrier protein] <=> trans-Hexadec-2-enoyl-[acp] + H2O (R04544, EC 4.2.1.59). Catalysed by 3-hydroxyacyl-[acyl-carrier-protein] dehydratase: 100790839, 100817945, 102664023.
Step 28: trans-Hexadec-2-enoyl-[acp] <=> Hexadecanoyl-[acp]. Hexadecanoyl-[acp] + NAD+ <=> trans-Hexadec-2-enoyl-[acp] + NADH + H+ (R04969, EC 1.3.1.9). Catalysed by enoyl-[acyl-carrier protein] reductase I: 100777266, 100779679, 100785606, 100810475. Alternatively: Hexadecanoyl-[acp] + NADP+ <=> trans-Hexadec-2-enoyl-[acp] + NADPH + H+ (R04970, EC 1.3.1.10, 1.3.1.-). Catalysed by enoyl-[acyl-carrier protein] reductase I: 100777266, 100779679, 100785606, 100810475; mitochondrial enoyl-[acyl-carrier protein] reductase / trans-2-enoyl-CoA reductase: 100810089.

Fatty acid biosynthesis, initiation (module M00082, complete in this genome)
Step 1: Acetyl-CoA <=> Malonyl-CoA. ATP + Acetyl-CoA + HCO3- <=> ADP + Orthophosphate + Malonyl-CoA (R00742, EC 6.4.1.2). Catalysed by acetyl-CoA carboxylase, biotin carboxylase subunit: ACCC-2 (547498), ACCC-3 (547995); acetyl-CoA carboxylase carboxyl transferase subunit alpha: ACCA-3 (100037449), ACCA-2 (100037462), ACCA-1 (547859); acetyl-CoA carboxylase carboxyl transferase subunit beta: accD (3989306); acetyl-CoA carboxylase biotin carboxyl carrier protein: 100777962, 100778244, 100807065, ACCB-2 (547599), ACCB-1 (548072); acetyl-CoA carboxylase / biotin carboxylase 1: 100778658.
Step 2: Malonyl-CoA => Malonyl-[acyl-carrier protein]. Malonyl-CoA + Acyl-carrier protein <=> CoA + Malonyl-[acyl-carrier protein] (R01626, EC 2.3.1.39). Catalysed by [acyl-carrier-protein] S-malonyltransferase: 100782227, 100806812, MT2 (732644).
Step 3: From the substrate of step 1: Acetyl-CoA => Acetyl-[acyl-carrier protein]. Reaction R01624. No gene is listed for this step.
Step 4: Acetyl-[acyl-carrier protein] + Malonyl-[acyl-carrier protein] => Acetoacetyl-[acp]. Reaction R04355 (KASII-B, 100306478, 100790019, 100794872, 100798044, 100808453, 100818559, 112997810, KASI, KASII-A, 548028), as in step 1 of module M00083.
Alternative to steps 3-4: Acetyl-CoA + Malonyl-[acyl-carrier protein] => Acetoacetyl-[acp]. Acetyl-CoA + Malonyl-[acyl-carrier protein] <=> Acetoacetyl-[acp] + CoA + CO2 (R10707, EC 2.3.1.180). Catalysed by 3-oxoacyl-[acyl-carrier-protein] synthase III: 100807972, 100813007, 548033.

Further reactions
Hexadecanoic acid => Palmitoyl-CoA. ATP + Hexadecanoic acid + CoA <=> AMP + Palmitoyl-CoA + Diphosphate (R01280, EC 6.2.1.3). Catalysed by long-chain-fatty-acid---CoA ligase: 100301904, 100778889, 100779735, 100782583, 100785229, 100790068, 100790536, 100795926, 100797826, 100802266, 100803126, 100803677, 100806645, 100807687, 100807875, 100811306, ACSL2 (100812745), 100814965, 100816578, 100818394.
Acyl-[acyl-carrier protein] + Malonyl-[acyl-carrier protein] => 3-Oxoacyl-[acyl-carrier protein]. Acyl-[acyl-carrier protein] + Malonyl-[acyl-carrier protein] <=> 3-Oxoacyl-[acyl-carrier protein] + CO2 + Acyl-carrier protein (R02768, EC 2.3.1.179). Catalysed by 3-oxoacyl-[acyl-carrier-protein] synthase II: KASII-B, 100306478, 100790019, 100794872, 100798044, 100808453, 100818559, 112997810, KASI, KASII-A, 548028.
3-Oxoacyl-[acyl-carrier protein] <=> (3R)-3-Hydroxyacyl-[acyl-carrier protein]. (3R)-3-Hydroxyacyl-[acyl-carrier protein] + NADP+ <=> 3-Oxoacyl-[acyl-carrier protein] + NADPH + H+ (R02767, EC 1.1.1.100). Catalysed by 3-oxoacyl-[acyl-carrier protein] reductase: 100806814, 100809416, 100809809, 100811718.
(3R)-3-Hydroxyacyl-[acyl-carrier protein] <=> trans-2,3-Dehydroacyl-[acyl-carrier protein]. (3R)-3-Hydroxyacyl-[acyl-carrier protein] <=> trans-2,3-Dehydroacyl-[acyl-carrier protein] + H2O (R10208, EC 4.2.1.59). Catalysed by 3-hydroxyacyl-[acyl-carrier-protein] dehydratase: 100790839, 100817945, 102664023.
trans-2,3-Dehydroacyl-[acyl-carrier protein] <=> Acyl-[acyl-carrier protein]. Acyl-[acyl-carrier protein] + NAD+ <=> trans-2,3-Dehydroacyl-[acyl-carrier protein] + NADH + H+ (R01403, EC 1.3.1.9). Catalysed by enoyl-[acyl-carrier protein] reductase I: 100777266, 100779679, 100785606, 100810475.
trans-2,3-Dehydroacyl-[acyl-carrier protein] <=> Acyl-[acyl-carrier protein]. Acyl-[acyl-carrier protein] + NADP+ <=> trans-2,3-Dehydroacyl-[acyl-carrier protein] + NADPH + H+ (R01404, EC 1.3.1.10, 1.3.1.-). Catalysed by enoyl-[acyl-carrier protein] reductase I: 100777266, 100779679, 100785606, 100810475; mitochondrial enoyl-[acyl-carrier protein] reductase / trans-2-enoyl-CoA reductase: 100810089.
Hexadecanoyl-[acp] + Malonyl-[acyl-carrier protein] => 3-Oxostearoyl-[acp]. Hexadecanoyl-[acp] + Malonyl-[acyl-carrier protein] <=> 3-Oxostearoyl-[acp] + Acyl-carrier protein + CO2 (R07762, EC 2.3.1.179). Catalysed by 3-oxoacyl-[acyl-carrier-protein] synthase II: KASII-B, 100306478, 100790019, 100794872, 100798044, 100808453, 100818559, 112997810, KASI, KASII-A, 548028.
3-Oxostearoyl-[acp] <=> (3R)-3-Hydroxyoctadecanoyl-[acyl-carrier protein]. 3-Oxostearoyl-[acp] + NADPH + H+ <=> (3R)-3-Hydroxyoctadecanoyl-[acyl-carrier protein] + NADP+ (R07763, EC 1.1.1.100). Catalysed by 3-oxoacyl-[acyl-carrier protein] reductase: 100806814, 100809416, 100809809, 100811718.
(3R)-3-Hydroxyoctadecanoyl-[acyl-carrier protein] <=> (2E)-Octadecenoyl-[acp]. (3R)-3-Hydroxyoctadecanoyl-[acyl-carrier protein] <=> (2E)-Octadecenoyl-[acp] + H2O (R07764, EC 2.3.1.-, 4.2.1.-). Catalysed by 3-hydroxyacyl-[acyl-carrier-protein] dehydratase: 100790839, 100817945, 102664023.
(2E)-Octadecenoyl-[acp] <=> Octadecanoyl-[acyl-carrier protein]. (2E)-Octadecenoyl-[acp] + NADH + H+ <=> Octadecanoyl-[acyl-carrier protein] + NAD+ (R07765, EC 1.3.1.9). Catalysed by enoyl-[acyl-carrier protein] reductase I: 100777266, 100779679, 100785606, 100810475.
Octadecanoyl-[acyl-carrier protein] => Oleoyl-[acyl-carrier protein]. Octadecanoyl-[acyl-carrier protein] + 2 Reduced ferredoxin + Oxygen + 2 H+ <=> Oleoyl-[acyl-carrier protein] + 2 Oxidized ferredoxin + 2 H2O (R03370, EC 1.14.19.2). Catalysed by acyl-[acyl-carrier protein] desaturase: SACPD-C (100037478), SAD2 (100217331), SACPD (100816146), ACPD (547808).
Oleoyl-[acyl-carrier protein] => (9Z)-Octadecenoic acid. Oleoyl-[acyl-carrier protein] + H2O <=> Acyl-carrier protein + (9Z)-Octadecenoic acid (R02814, EC 3.1.2.14). Catalysed by fatty acyl-ACP thioesterase A: 100776450, 100795986.
Octadecanoyl-[acyl-carrier protein] => Octadecanoic acid. Octadecanoyl-[acyl-carrier protein] + H2O <=> Acyl-carrier protein + Octadecanoic acid (R08163, EC 3.1.2.14). Catalysed by fatty acyl-ACP thioesterase A: 100776450, 100795986.
Octanoyl-[acp] => Octanoic acid. Octanoyl-[acp] + H2O <=> Acyl-carrier protein + Octanoic acid (R08157, EC 3.1.2.21). Catalysed by fatty acyl-ACP thioesterase B: FAT1 (100170693), 100781381, FATB1B (100787680), 100791281, 100791811, 100795014, 100797796, 100814191.
Decanoyl-[acp] => Decanoic acid. Decanoyl-[acp] + H2O <=> Acyl-carrier protein + Decanoic acid (R08158, EC 3.1.2.21). Catalysed by fatty acyl-ACP thioesterase B: FAT1, 100781381, FATB1B, 100791281, 100791811, 100795014, 100797796, 100814191.
Dodecanoyl-[acyl-carrier protein] => Dodecanoic acid. Dodecanoyl-[acyl-carrier protein] + H2O <=> Acyl-carrier protein + Dodecanoic acid (R04014, EC 3.1.2.14, 3.1.2.21). Catalysed by fatty acyl-ACP thioesterase B: FAT1, 100781381, FATB1B, 100791281, 100791811, 100795014, 100797796, 100814191.
Tetradecanoyl-[acp] => Tetradecanoic acid. Tetradecanoyl-[acp] + H2O <=> Acyl-carrier protein + Tetradecanoic acid (R08159, EC 3.1.2.14). Catalysed by fatty acyl-ACP thioesterase B: FAT1, 100781381, FATB1B, 100791281, 100791811, 100795014, 100797796, 100814191.
Hexadecanoyl-[acp] => Hexadecanoic acid. Hexadecanoyl-[acp] + H2O <=> Acyl-carrier protein + Hexadecanoic acid (R01706, EC 3.1.2.14). Catalysed by fatty acyl-ACP thioesterase B: FAT1, 100781381, FATB1B, 100791281, 100791811, 100795014, 100797796, 100814191.
Hexadecanoyl-[acp] => Hexadecenoyl-[acyl-carrier protein]. Hexadecanoyl-[acp] + 2 Reduced ferredoxin + Oxygen + 2 H+ <=> Hexadecenoyl-[acyl-carrier protein] + 2 Oxidized ferredoxin + 2 H2O (R08161, EC 1.14.19.2). Catalysed by acyl-[acyl-carrier protein] desaturase: SACPD-C, SAD2, SACPD, ACPD.
Hexadecenoyl-[acyl-carrier protein] => (9Z)-Hexadecenoic acid. Hexadecenoyl-[acyl-carrier protein] + H2O <=> Acyl-carrier protein + (9Z)-Hexadecenoic acid (R08162, EC 3.1.2.14). Catalysed by fatty acyl-ACP thioesterase A: 100776450, 100795986.
Long-chain fatty acid => Long-chain acyl-CoA. ATP + Long-chain fatty acid + CoA <=> AMP + Diphosphate + Long-chain acyl-CoA (R00390, EC 6.2.1.3). Catalysed by long-chain-fatty-acid---CoA ligase: 100301904, 100778889, 100779735, 100782583, 100785229, 100790068, 100790536, 100795926, 100797826, 100802266, 100803126, 100803677, 100806645, 100807687, 100807875, 100811306, ACSL2, 100814965, 100816578, 100818394.
Malonate => Malonyl-CoA. ATP + Malonate + CoA <=> AMP + Diphosphate + Malonyl-CoA (R12300, EC 6.2.1.76, 6.2.1.-). Catalysed by malonyl-CoA/methylmalonyl-CoA synthetase: 100810130, 100813324.
Long-chain acyl-[acyl-carrier protein] => Long-chain fatty acid. Long-chain acyl-[acyl-carrier protein] + H2O <=> Acyl-carrier protein + Long-chain fatty acid (R12329, EC 3.1.2.14, 3.1.2.21). Catalysed by fatty acyl-ACP thioesterase B: FAT1, 100781381, FATB1B, 100791281, 100791811, 100795014, 100797796, 100814191; fatty acyl-ACP thioesterase A: 100776450, 100795986.

Compounds on the reference map, across all species
Acetyl-CoA; Malonyl-CoA; Palmitoyl-CoA; Acyl-[acyl-carrier protein]; Acyl-carrier protein; Hexadecanoic acid; Malonate; Long-chain fatty acid; 3-Oxoacyl-[acyl-carrier protein]; trans-2,3-Dehydroacyl-[acyl-carrier protein]; (9Z)-Octadecenoic acid; Oleoyl-[acyl-carrier protein]; Malonyl-[acyl-carrier protein]; (3R)-3-Hydroxyacyl-[acyl-carrier protein]; Octadecanoic acid; Decanoic acid; Dodecanoic acid; Long-chain acyl-CoA; Acetyl-[acyl-carrier protein]; Octadecanoyl-[acyl-carrier protein]; cis-Dec-3-enoyl-[acp]; But-2-enoyl-[acyl-carrier protein]; (3R)-3-Hydroxybutanoyl-[acyl-carrier protein]; (3R)-3-Hydroxydecanoyl-[acyl-carrier protein]; (3R)-3-Hydroxyoctanoyl-[acyl-carrier protein]; (3R)-3-Hydroxypalmitoyl-[acyl-carrier protein]; (3R)-3-Hydroxytetradecanoyl-[acyl-carrier protein]; Dodecanoyl-[acyl-carrier protein]; Acetoacetyl-[acp]; Butyryl-[acp]; 3-Oxohexanoyl-[acp]; (3R)-3-Hydroxyhexanoyl-[acyl-carrier protein]; trans-Hex-2-enoyl-[acp]; Hexanoyl-[acp]; 3-Oxooctanoyl-[acp]; trans-Oct-2-enoyl-[acp]; Octanoyl-[acp]; 3-Oxodecanoyl-[acp]; trans-Dec-2-enoyl-[acp]; Decanoyl-[acp]; 3-Oxododecanoyl-[acp]; (3R)-3-Hydroxydodecanoyl-[acyl-carrier protein]; trans-Dodec-2-enoyl-[acp]; 3-Oxotetradecanoyl-[acp]; trans-Tetradec-2-enoyl-[acp]; Tetradecanoyl-[acp]; 3-Oxohexadecanoyl-[acp]; trans-Hexadec-2-enoyl-[acp]; Hexadecanoyl-[acp]; Octanoic acid; Tetradecanoic acid; (9Z)-Hexadecenoic acid; 3-Oxostearoyl-[acp]; (3R)-3-Hydroxyoctadecanoyl-[acyl-carrier protein]; (2E)-Octadecenoyl-[acp]; Hexadecenoyl-[acyl-carrier protein]; Long-chain acyl-[acyl-carrier protein]; n-7 Unsaturated acyl-[acyl-carrier protein]

Modules complete in this genome
beta-Oxidation, acyl-CoA synthesis (M00086)
Fatty acid biosynthesis, initiation (M00082)
Fatty acid biosynthesis, elongation (M00083)

Related pathways
Citrate cycle (TCA cycle); Fatty acid elongation; Fatty acid degradation; beta-Alanine metabolism; Glycerolipid metabolism; Glycerophospholipid metabolism; Pyruvate metabolism; Lipoic acid metabolism

References
Salas JJ and Ohlrogge JB. Characterization of substrate specificity of plant FatA and FatB acyl-ACP thioesterases. Arch Biochem Biophys 403:25-34 (2002) doi:10.1016/S0003-9861(02)00017-6
Zhang YM et al. The application of computational methods to explore the diversity and structure of bacterial fatty acid synthase. J Lipid Res 44:1-10 (2003) doi:10.1194/jlr.R200016-JLR200
Voelker T and Kinney AJ. VARIATIONS IN THE BIOSYNTHESIS OF SEED-STORAGE LIPIDS. Annu Rev Plant Physiol Plant Mol Biol 52:335-361 (2001) doi:10.1146/annurev.arplant.52.1.335
Barker GC et al. Novel insights into seed fatty acid synthesis and modification pathways from genetic diversity and quantitative trait Loci analysis of the Brassica C genome. Plant Physiol 144:1827-42 (2007) doi:10.1104/pp.107.096172
Bowman CE and Wolfgang MJ. Role of the malonyl-CoA synthetase ACSF3 in mitochondrial metabolism. Adv Biol Regul 71:34-40 (2019) doi:10.1016/j.jbior.2018.09.002
Venkatesan R et al. Insights into mitochondrial fatty acid synthesis from the structure of heterotetrameric 3-ketoacyl-ACP reductase/3R-hydroxyacyl-CoA dehydrogenase. Nat Commun 5:4805 (2014) doi:10.1038/ncomms5805
Hiltunen JK et al. Mitochondrial fatty acid synthesis--an adopted set of enzymes making a pathway of major importance for the cellular metabolism. Prog Lipid Res 49:27-45 (2010) doi:10.1016/j.plipres.2009.08.001
Kastaniotis AJ et al. Mitochondrial fatty acid synthesis, fatty acids and mitochondrial physiology. Biochim Biophys Acta Mol Cell Biol Lipids 1862:39-48 (2017) doi:10.1016/j.bbalip.2016.08.011
